cyclopropane and cyclopropene fatty acid biosynthesis

Organism: Sorghum bicolor
Source: SorghumCyc 1.0.1 (computationally predicted pathway/genome database)

Identifier: PWY-4942
Pathway class: Cyclopropane Fatty Acids Biosynthesis
Expected taxonomic range: Embryophyta
Evidence: computational

Steps:
1. oleate + S-adenosyl-L-methionine => dihydrosterculate + S-adenosyl-L-homocysteine (EC 2.1.1.79; RXN-7421)
   enzyme: phosphoethanolamine N-methyltransferase, putative, expressed, encoded by Sb03g031940.1 (SB03G031940.1), Sb03g031950.1 (SB03G031950.1), Sb09g027360.1 (SB09G027360.1), Sb04g032625.1 (SB04G032625.1)
   enzyme: cyclopropane-fatty-acyl-phospholipid synthase/ oxidoreductase, putative, expressed, encoded by Sb02g029350.1 (SB02G029350.1), Sb01g031685.1 (SB01G031685.1), Sb05g026900.1 (SB05G026900.1), Sb05g026910.1 (SB05G026910.1)
   enzyme: 24-methylenesterol C-methyltransferase 2, putative, expressed, encoded by Sb01g004280.1 (SB01G004280.1), Sb01g004290.1 (SB01G004290.1), Sb01g004295.1 (SB01G004295.1), Sb01g004300.1 (SB01G004300.1), Sb01g004310.1 (SB01G004310.1), Sb01g047930.1 (SB01G047930.1), Sb09g029600.1 (SB09G029600.1)
   enzyme: cyclopropane-fatty-acyl-phospholipid synthase, putative, expressed, encoded by Sb10g022680.1 (SB10G022680.1)
   enzyme: tocopherol O-methyltransferase, chloroplast precursor, putative, expressed, encoded by Sb08g001960.1 (SB08G001960.1), Sb05g024740.1 (SB05G024740.1), Sb04g030760.1 (SB04G030760.1)
2. dihydrosterculate => sterculate (EC 1.14.19; RXN-7422)
   no enzyme is linked to this step in the database

Genes (19): Sb03g031940.1, Sb03g031950.1, Sb02g029350.1, Sb01g004280.1, Sb01g004290.1, Sb01g004295.1, Sb01g004300.1, Sb01g004310.1, Sb01g047930.1, Sb10g022680.1, Sb09g027360.1, Sb09g029600.1, Sb08g001960.1, Sb01g031685.1, Sb05g024740.1, Sb05g026900.1, Sb05g026910.1, Sb04g030760.1, Sb04g032625.1
